A KEGG organism pathway
Organism: Peromyscus leucopus (white-footed mouse) (Eukaryotes > Animals > Mammals > Rodents)
Genes are placed on KEGG's reference pathway by orthology. The organism may not use every step.

[Interactions and regulation (reference wiring, genes placed by orthology)]
* Cd40lg activates Cd40.

[Genes]
* Il4 (114681924): interleukin-4 [K05430]
* Fcer1g (114685425): high affinity immunoglobulin epsilon receptor subunit gamma [K07983]
* 114686347: HLA class II histocompatibility antigen, DP alpha 1 chain isoform X1 [K06752]
* 114686357: HLA class II histocompatibility antigen, DP beta 1 chain isoform X1 [K06752]
* 114686361: HLA class II histocompatibility antigen, DO alpha chain isoform X1 [K06752]
* 114686362: class II histocompatibility antigen, M beta 1 chain [K06752]
* 114686363: class II histocompatibility antigen, M alpha chain isoform X1 [K06752]
* Il9 (114688884): interleukin-9 [K05432]
* 114689124: rano class II histocompatibility antigen, A beta chain [K06752]
* 114689125: HLA class II histocompatibility antigen, DO beta chain isoform X1 [K06752]
* Fcer1a (114690613): high affinity immunoglobulin epsilon receptor subunit alpha [K08089]
* 114691551: eotaxin-like [K16597]
* Cd40 (114692638): tumor necrosis factor receptor superfamily member 5 isoform X1 [K03160]
* Il10 (114698039): interleukin-10 [K05443]
* Epx (114699235): eosinophil peroxidase [K10788; EC 1.11.1.7]
* 114700430: interleukin-3-like [K04736]
* Ms4a2 (114703494): high affinity immunoglobulin epsilon receptor subunit beta isoform X2 [K08090]
* Tnf (114705817): tumor necrosis factor [K03156]
* 114705818: H-2 class II histocompatibility antigen, I-E beta chain isoform X1 [K06752]
* 114705822: H-2 class II histocompatibility antigen, A-K alpha chain [K06752]
* 114705823: H-2 class II histocompatibility antigen, A-F alpha chain [K06752]
* 114705840: H-2 class II histocompatibility antigen, I-E beta chain [K06752]
* 114705842: H-2 class II histocompatibility antigen, E-D beta chain-like [K06752]
* 114705843: H-2 class II histocompatibility antigen, A beta chain [K06752]
* 114705896: H-2 class II histocompatibility antigen, E-K alpha chain [K06752]
* Cd40lg (114707230): CD40 ligand [K03161]
* Prg2 (114710126): LOW QUALITY PROTEIN: bone marrow proteoglycan [K10786]

[Compounds on the reference map, across all species]
Histamine; Prostaglandin D2; Leukotriene C4; 2-Acetyl-1-alkyl-sn-glycero-3-phosphocholine; Leukotriene D4

The pathway described above: Asthma - Peromyscus leucopus (white-footed mouse)
KEGG pathway pleu05310
Class: Human Diseases > Immune disease

Asthma is a complex syndrome with many clinical phenotypes in both adults and children. Its major characteristics include a variable degree of airflow obstruction, bronchial hyperresponsiveness, and airway inflammation. Inhaled allergens encounter antigen presenting cells (APC) that line the airway. Upon recognition of the antigen and activation by APC, naive T cells differentiate into TH2 cells. Activated TH2 stimulate the formation of IgE by B cells. IgE molecules bind to IgE receptors located on mast cells. The crosslinking of mast-cell-bound IgE by allergens leads to the release of biologically active mediators (histamine, leukotrienes) by means of degranulation and, so, to the immediate symptoms of allergy. Mast cells also release chemotactic factors that contribute to the recruitment of inflammatory cells, particularly eosinophils, whose proliferation and differentiation from bone marrow progenitors is promoted by IL-5. The activation of eosinophils leads to release of toxic granules and oxygen free radicals that lead to tissue damage and promote the development of chronic inflammation.

[Diseases]
* Asthma (H00079)

[Related pathways]
* Cytokine-cytokine receptor interaction; Cell adhesion molecule (CAM) interaction; Antigen processing and presentation; JAK-STAT signaling pathway; T cell receptor signaling pathway; B cell receptor signaling pathway; Fc epsilon RI signaling pathway
